Hydrogen sulfide biosynthesis in Aquariibacter albus

Class: Sulfur metabolism. Proteins placed by automatic annotation (unreviewed entries).

Sub-pathway: sulfite from sulfate
Step 1 of 3: sulfate adenylyltransferase (EC 2.7.7.4). Genes: cysD (H4F90_10410, A0A839HK13), cysN (H4F90_10405, A0A839HM14)
  sulfate + ATP + H(+) = adenosine 5'-phosphosulfate + diphosphate [RHEA:18133]
Step 2 of 3: adenylyl-sulfate kinase (EC 2.7.1.25). Genes: cysC (H4F90_00830, A0A839HFE5)
  adenosine 5'-phosphosulfate + ATP = 3'-phosphoadenylyl sulfate + ADP + H(+) [RHEA:24152]
